Pyridoxal 5'-phosphate salvage in Roseibium marinum

Class: Cofactor metabolism. Proteins placed by automatic annotation (unreviewed entries).

Sub-pathway: pyridoxal 5'-phosphate from pyridoxine 5'-phosphate
Step 1 of 1: pyridoxal 5'-phosphate synthase (EC 1.4.3.5). Genes: pdxH (CLV41_10184, A0A2S3V137), pdxH (CLV41_1011328, A0A2S3V4J3)
  pyridoxine 5'-phosphate + O2 = pyridoxal 5'-phosphate + H2O2 [RHEA:15149]
  pyridoxamine 5'-phosphate + O2 + H2O = pyridoxal 5'-phosphate + H2O2 + NH4(+) [RHEA:15817]
